A KEGG organism pathway
Organism: Kosakonia pseudosacchari (Prokaryotes > Bacteria > Enterobacteria > Kosakonia)
Genes are placed on KEGG's reference pathway by orthology. The organism may not use every step.

Reaction sequence 1
1) Choline => Betaine aldehyde. Choline + Acceptor <=> Betaine aldehyde + Reduced acceptor (R01025, EC 1.1.99.1). Catalysed by choline dehydrogenase: betA (IP581_06095).
2) Betaine aldehyde => Betaine. Betaine aldehyde + NAD+ + H2O <=> Betaine + NADH + 2 H+ (R02565, EC 1.2.1.8). Catalysed by betaine-aldehyde dehydrogenase: betB (IP581_06090). Alternatively: Betaine aldehyde + NADP+ + H2O <=> Betaine + NADPH + 2 H+ (R02566, EC 1.2.1.8). Catalysed by betaine-aldehyde dehydrogenase: betB.

Reaction sequence 2
1) L-Serine + L-Homocysteine => L-Cystathionine. L-Serine + L-Homocysteine <=> L-Cystathionine + H2O (R01290, EC 4.2.1.22). Catalysed by cystathionine beta-synthase: IP581_18785.
2) L-Cystathionine => L-Cysteine. L-Cystathionine + H2O <=> L-Cysteine + Ammonia + 2-Oxobutanoate (R01001, EC 4.4.1.1). Catalysed by cystathionine gamma-lyase: IP581_18790.

Reaction sequence 3 (genes listed for only part of it)
1) Tetrahydrofolate <=> 5,10-Methylenetetrahydrofolate. 5,10-Methylenetetrahydrofolate + Glycine + H2O <=> Tetrahydrofolate + L-Serine (R00945, EC 2.1.2.1). Catalysed by glycine hydroxymethyltransferase: IP581_16870.
2) 5,10-Methylenetetrahydrofolate <=> 5,10-Methenyltetrahydrofolate. 5,10-Methylenetetrahydrofolate + NADP+ <=> 5,10-Methenyltetrahydrofolate + NADPH (R01220, EC 1.5.1.5). Catalysed by methylenetetrahydrofolate dehydrogenase (NADP+) / methenyltetrahydrofolate cyclohydrolase: folD (IP581_05610).
3) 5,10-Methenyltetrahydrofolate <=> 10-Formyltetrahydrofolate. 5,10-Methenyltetrahydrofolate + H2O <=> 10-Formyltetrahydrofolate + H+ (R01655, EC 3.5.4.9). Catalysed by methylenetetrahydrofolate dehydrogenase (NADP+) / methenyltetrahydrofolate cyclohydrolase: folD.
4) 10-Formyltetrahydrofolate <=> Tetrahydrofolate. Reaction R00943. No gene is listed for this step.

Further reactions
* L-Methionine => S-Adenosyl-L-methionine. Orthophosphate + Diphosphate + S-Adenosyl-L-methionine <=> ATP + L-Methionine + H2O (R00177, EC 2.5.1.6). Catalysed by S-adenosylmethionine synthetase: metK (IP581_19185).
* 5-Methyltetrahydrofolate <=> Tetrahydrofolate. 5-Methyltetrahydrofolate + L-Homocysteine <=> Tetrahydrofolate + L-Methionine (R00946, EC 2.1.1.13). Catalysed by 5-methyltetrahydrofolate--homocysteine methyltransferase: metH (IP581_01295).
* Tetrahydrofolate <=> 5,10-Methylenetetrahydrofolate. [Protein]-S8-aminomethyldihydrolipoyllysine + Tetrahydrofolate <=> Dihydrolipoylprotein + 5,10-Methylenetetrahydrofolate + Ammonia (R04125, EC 2.1.2.10). Catalysed by glycine cleavage system T protein (aminomethyltransferase): gcvT (IP581_19070).
* 5,10-Methylenetetrahydrofolate <=> Dihydrofolate. dUMP + 5,10-Methylenetetrahydrofolate <=> Dihydrofolate + dTMP (R02101, EC 2.1.1.45). Catalysed by thymidylate synthase: thyA (IP581_18610).
* Dihydrofolate <=> Tetrahydrofolate. Tetrahydrofolate + NAD+ <=> Dihydrofolate + NADH + H+ (R00936, EC 1.5.1.3). Catalysed by dihydrofolate reductase: folA (IP581_03540).
* Dihydrofolate <=> Tetrahydrofolate. Tetrahydrofolate + NADP+ <=> Dihydrofolate + NADPH + H+ (R00939, EC 1.5.1.3). Catalysed by dihydrofolate reductase: folA.
* 5,10-Methylenetetrahydrofolate => 5-Methyltetrahydrofolate. 5-Methyltetrahydrofolate + NAD+ <=> 5,10-Methylenetetrahydrofolate + NADH + H+ (R07168, EC 1.5.1.54). Catalysed by methylenetetrahydrofolate reductase (NADH): metF (IP581_00520).
* 5,10-Methenyltetrahydrofolate => Folinic acid. Folinic acid <=> 5,10-Methenyltetrahydrofolate + H2O (R02300, EC 2.1.2.10). Catalysed by glycine cleavage system T protein (aminomethyltransferase): gcvT.
* Folinic acid => 5,10-Methenyltetrahydrofolate. ATP + Folinic acid + H+ <=> ADP + Orthophosphate + 5,10-Methenyltetrahydrofolate (R02301, EC 6.3.3.2). Catalysed by 5-formyltetrahydrofolate cyclo-ligase: IP581_19105.
* 5,10-Methenyltetrahydrofolate => Tetrahydrofolate. 5'-Phosphoribosylglycinamide + 5,10-Methenyltetrahydrofolate + H2O <=> 5'-Phosphoribosyl-N-formylglycinamide + Tetrahydrofolate (R04326, EC 2.1.2.2). Catalysed by phosphoribosylglycinamide formyltransferase 1: purN (IP581_16545).
* 10-Formyltetrahydrofolate => Tetrahydrofolate. 10-Formyltetrahydrofolate + H2O <=> Formate + Tetrahydrofolate (R00944, EC 3.5.1.10). Catalysed by formyltetrahydrofolate deformylase: purU (IP581_12375).
* 10-Formyltetrahydrofolate <=> Tetrahydrofolate. 10-Formyltetrahydrofolate + 5'-Phosphoribosylglycinamide <=> Tetrahydrofolate + 5'-Phosphoribosyl-N-formylglycinamide (R04325, EC 2.1.2.2). Catalysed by phosphoribosylglycinamide formyltransferase 1: purN.
* 10-Formyltetrahydrofolate <=> Tetrahydrofolate. 10-Formyltetrahydrofolate + 1-(5'-Phosphoribosyl)-5-amino-4-imidazolecarboxamide <=> Tetrahydrofolate + 1-(5'-Phosphoribosyl)-5-formamido-4-imidazolecarboxamide (R04560, EC 2.1.2.3). Catalysed by phosphoribosylaminoimidazolecarboxamide formyltransferase / IMP cyclohydrolase: purH (IP581_01230).
* L-Homocysteine => L-Methionine. S-Methyl-L-methionine + L-Homocysteine <=> 2 L-Methionine (R11063, EC 2.1.1.10). Catalysed by homocysteine S-methyltransferase: mmuM (IP581_08445).
* Folate => Tetrahydrofolate. Tetrahydrofolate + 2 NAD+ <=> Folate + 2 NADH + 2 H+ (R00937, EC 1.5.1.3). Catalysed by dihydrofolate reductase: folA.
* Folate => Tetrahydrofolate. Tetrahydrofolate + 2 NADP+ <=> Folate + 2 NADPH + 2 H+ (R00940, EC 1.5.1.3). Catalysed by dihydrofolate reductase: folA.
* Folate <=> Dihydrofolate. Dihydrofolate + NAD+ <=> Folate + NADH + H+ (R02235, EC 1.5.1.3). Catalysed by dihydrofolate reductase: folA.
* Folate <=> Dihydrofolate. Dihydrofolate + NADP+ <=> Folate + NADPH + H+ (R02236, EC 1.5.1.3). Catalysed by dihydrofolate reductase: folA.

Other genes on the map
* gcvP (IP581_19060): aminomethyl-transferring glycine dehydrogenase [K00281; EC 1.4.4.2]
* lpdA (IP581_03870): dihydrolipoyl dehydrogenase [K00382; EC 1.8.1.4]
* gcvH (IP581_19065): glycine cleavage system H protein [K02437]

The pathway described above: One carbon pool by folate - Kosakonia pseudosacchari
KEGG pathway kpse00670
Class: Metabolism > Metabolism of cofactors and vitamins

Modules complete in this genome
* Tetrahydrofolate biosynthesis, GTP => THF (M00126)
* Cysteine biosynthesis, homocysteine + serine => cysteine (M00338)
* Betaine biosynthesis, choline => betaine (M00555)
* Glycine cleavage system (M00621)
